A KEGG organism pathway
Organism: Candidatus Phytoplasma asteris (Prokaryotes > Bacteria > Mycoplasmatota > Phytoplasma)
The steps and any description are KEGG's general ones. This genome's genes are matched to them by orthology.
Only part of this genome's gene assignments is listed here.

## Reactions
* Enzyme N6-(dihydrolipoyl)lysine => Enzyme N6-(lipoyl)lysine. Enzyme N6-(dihydrolipoyl)lysine + NAD+ <=> Enzyme N6-(lipoyl)lysine + NADH + H+ (R07618, EC 1.8.1.4). Catalysed by dihydrolipoyl dehydrogenase: QN326_06910.

This pathway is Valine, leucine and isoleucine degradation - Candidatus Phytoplasma asteris.
KEGG pathway pase00280
Class: Metabolism > Amino acid metabolism
